# Eef1akmt4-Ece2
Organism: Mus musculus (translated from human by orthology)
Identifier: P0DPD9
Protein name: EEF1AKMT4-ECE2 readthrough transcript protein

Regulation collected from pathway and interaction resources:
1. Ar (Androgen receptor) regulates transcription of Eef1akmt4-Ece2 [HTRIdb; PMID 20610535]